Organism: Labilibaculum filiforme. Proteins placed by automatic annotation (unreviewed entries).

Sub-pathway: IMP from 5-formamido-1-(5-phospho-D-ribosyl)imidazole-4-carboxamide
Step 1 of 1: IMP cyclohydrolase (EC 3.5.4.10); phosphoribosylaminoimidazolecarboxamide formyltransferase (EC 2.1.2.3). Genes: purH (BZG02_02370, A0A2N3I6D9)
  IMP + H2O = 5-formamido-1-(5-phospho-D-ribosyl)imidazole-4-carboxamide [RHEA:18445]
  (6R)-10-formyltetrahydrofolate + 5-amino-1-(5-phospho-beta-D-ribosyl)imidazole-4-carboxamide = 5-formamido-1-(5-phospho-D-ribosyl)imidazole-4-carboxamide + (6S)-5,6,7,8-tetrahydrofolate [RHEA:22192]

Sub-pathway: N(1)-(5-phospho-D-ribosyl)glycinamide from 5-phospho-alpha-D-ribose 1-diphosphate
Step 2 of 2: phosphoribosylamine--glycine ligase (EC 6.3.4.13). Genes: purD (BZG02_12310, A0A2N3HWS9)
  5-phospho-beta-D-ribosylamine + glycine + ATP = N(1)-(5-phospho-beta-D-ribosyl)glycinamide + ADP + phosphate + H(+) [RHEA:17453]

Sub-pathway: N(2)-formyl-N(1)-(5-phospho-D-ribosyl)glycinamide from N(1)-(5-phospho-D-ribosyl)glycinamide (10-formyl THF route)
Step 1 of 1: phosphoribosylglycinamide formyltransferase 1 (EC 2.1.2.2). Genes: purN (BZG02_17140, A0A2N3HSJ3)
  N(1)-(5-phospho-beta-D-ribosyl)glycinamide + (6R)-10-formyltetrahydrofolate = N(2)-formyl-N(1)-(5-phospho-beta-D-ribosyl)glycinamide + (6S)-5,6,7,8-tetrahydrofolate + H(+) [RHEA:15053]

Sub-pathway: N(2)-formyl-N(1)-(5-phospho-D-ribosyl)glycinamide from N(1)-(5-phospho-D-ribosyl)glycinamide (formate route)
Step 1 of 1: phosphoribosylglycinamide formyltransferase 2 (EC 6.3.1.21). Genes: purT (BZG02_07240, A0A2N3I0I4)
  N(1)-(5-phospho-beta-D-ribosyl)glycinamide + formate + ATP = N(2)-formyl-N(1)-(5-phospho-beta-D-ribosyl)glycinamide + ADP + phosphate + H(+) [RHEA:24829]

Sub-pathway: 5-amino-1-(5-phospho-D-ribosyl)imidazole from N(2)-formyl-N(1)-(5-phospho-D-ribosyl)glycinamide
Step 1 of 2: phosphoribosylformylglycinamidine synthase (EC 6.3.5.3). Genes: purL (BZG02_18390, A0A2N3HRM5), purL (BZG02_10585, A0A2N3HYW8)
  N(2)-formyl-N(1)-(5-phospho-beta-D-ribosyl)glycinamide + L-glutamine + ATP + H2O = 2-formamido-N(1)-(5-O-phospho-beta-D-ribosyl)acetamidine + L-glutamate + ADP + phosphate + H(+) [RHEA:17129]
Step 2 of 2: phosphoribosylformylglycinamidine cyclo-ligase (EC 6.3.3.1). Genes: BZG02_17930 (A0A2N3HS41)
  2-formamido-N(1)-(5-O-phospho-beta-D-ribosyl)acetamidine + ATP = 5-amino-1-(5-phospho-beta-D-ribosyl)imidazole + ADP + phosphate + H(+) [RHEA:23032]

Sub-pathway: 5-amino-1-(5-phospho-D-ribosyl)imidazole-4-carboxylate from 5-amino-1-(5-phospho-D-ribosyl)imidazole (N5-CAIR route)
Step 2 of 2: 5-(carboxyamino)imidazole ribonucleotide mutase (EC 5.4.99.18). Genes: purE (BZG02_02230, A0A2N3I6A8)
  5-carboxyamino-1-(5-phospho-D-ribosyl)imidazole + H(+) = 5-amino-1-(5-phospho-D-ribosyl)imidazole-4-carboxylate [RHEA:13193]

Sub-pathway: 5-amino-1-(5-phospho-D-ribosyl)imidazole-4-carboxamide from 5-amino-1-(5-phospho-D-ribosyl)imidazole-4-carboxylate
Step 1 of 2: phosphoribosylaminoimidazolesuccinocarboxamide synthase (EC 6.3.2.6). Genes: purC (BZG02_13890, A0A2N3HVC2)
  5-amino-1-(5-phospho-D-ribosyl)imidazole-4-carboxylate + L-aspartate + ATP = (2S)-2-[5-amino-1-(5-phospho-beta-D-ribosyl)imidazole-4-carboxamido]succinate + ADP + phosphate + 2 H(+) [RHEA:22628]
Step 2 of 2: adenylosuccinate lyase (EC 4.3.2.2). Genes: BZG02_03305 (A0A2N3I3L2)
  (2S)-2-[5-amino-1-(5-phospho-beta-D-ribosyl)imidazole-4-carboxamido]succinate = 5-amino-1-(5-phospho-beta-D-ribosyl)imidazole-4-carboxamide + fumarate [RHEA:23920]
  N(6)-(1,2-dicarboxyethyl)-AMP = fumarate + AMP [RHEA:16853]

Sub-pathway: formate from 10-formyl-5,6,7,8-tetrahydrofolate
Step 1 of 1: formyltetrahydrofolate deformylase (EC 3.5.1.10). Genes: purU (BZG02_16575, A0A2N3HT76)
  (6R)-10-formyltetrahydrofolate + H2O = (6S)-5,6,7,8-tetrahydrofolate + formate + H(+) [RHEA:19833]

Pathway: IMP biosynthesis via de novo pathway (purine metabolism) in Labilibaculum filiforme.
